L-proline biosynthesis in Metallosphaera sedula

Class: Amino-acid biosynthesis. Proteins placed by automatic annotation (unreviewed entries).

Sub-pathway: L-proline from L-glutamate 5-semialdehyde
Step 1 of 1: pyrroline-5-carboxylate reductase (EC 1.5.1.2). Genes: proC (DFR88_01630, A0A4D8RWN6)
  L-proline + NADP(+) = (S)-1-pyrroline-5-carboxylate + NADPH + 2 H(+) [RHEA:14109]
  L-proline + NAD(+) = (S)-1-pyrroline-5-carboxylate + NADH + 2 H(+) [RHEA:14105]
